EMBL GEMs Lysobacter spongiicola DSM 21749: Glycolysis / Gluconeogenesis
Organism: Lysobacter spongiicola DSM 21749
20 reactions and 24 genes.
The model file names no subsystems; reactions are grouped by the subsystem or pathway that their identifiers have in BiGG, VMH, KEGG or MetaCyc, so a group may be only a fragment of its pathway.

1. Alcohol dehydrogenase (ethanol, NADP), EC 1.1.1.1, 1.1.1.184, 1.1.1.2
   Ethanol + Nicotinamide adenine dinucleotide phosphate <-> Acetaldehyde + H+ + Nicotinamide adenine dinucleotide phosphate - reduced  (cytosol)
   Genes: WP_078756690.1 or WP_078756933.1

2. Enolase, EC 4.2.1.11
   D-Glycerate 2-phosphate <-> H2O + Phosphoenolpyruvate  (cytosol)
   Genes: WP_078759224.1

3. Pyruvate kinase, EC 2.7.1.40
   ADP + H+ + Phosphoenolpyruvate -> ATP + Pyruvate  (cytosol)
   Genes: WP_078757729.1 or WP_078758888.1

4. Pyruvate dehydrogenase, EC 2.3.1.12
   Coenzyme A + Nicotinamide adenine dinucleotide + Pyruvate -> Acetyl-CoA + CO2 + Nicotinamide adenine dinucleotide - reduced  (cytosol)
   Genes: WP_078758300.1 and WP_078758376.1 and WP_078758760.1

5. Phosphoenolpyruvate synthase, EC 2.7.9.2
   ATP + H2O + Pyruvate -> AMP + 2 H+ + Phosphoenolpyruvate + Phosphate  (cytosol)
   Genes: WP_078756855.1

6. Fructose-bisphosphatase, EC 3.1.3.11
   D-Fructose 1,6-bisphosphate + H2O -> D-Fructose 6-phosphate + Phosphate  (cytosol)
   Genes: WP_078758040.1

7. Fructose 6-phosphate aldolase, EC 4.1.2
   D-Fructose 6-phosphate <-> Dihydroxyacetone + Glyceraldehyde 3-phosphate  (cytosol)

8. Glyceraldehyde-3-phosphate dehydrogenase, EC 1.2.1.59
   Glyceraldehyde 3-phosphate + Nicotinamide adenine dinucleotide + Phosphate <-> 3-Phospho-D-glyceroyl phosphate + H+ + Nicotinamide adenine dinucleotide - reduced  (cytosol)
   Genes: WP_078757894.1 or WP_078758879.1

9. Glyceraldehyde-3-phosphate dehydrogenase (NAD(P)+) (phosphorylating), EC 1.2.1.59
   3-Phospho-D-glyceroyl phosphate + H+ + Nicotinamide adenine dinucleotide phosphate - reduced -> Glyceraldehyde 3-phosphate + Nicotinamide adenine dinucleotide phosphate + Phosphate  (cytosol)
   Genes: WP_078757894.1

10. Triose-phosphate isomerase, EC 5.3.1.1
   Dihydroxyacetone phosphate <-> Glyceraldehyde 3-phosphate  (cytosol)
   Genes: WP_078757110.1

11. Phosphoglycerate kinase, EC 2.7.2.3
   3-Phospho-D-glycerate + ATP <-> 3-Phospho-D-glyceroyl phosphate + ADP  (cytosol)
   Genes: WP_078758886.1

12. Glucose-6-phosphate isomerase, EC 5.3.1.9
   D-Glucose 6-phosphate <-> D-Fructose 6-phosphate  (cytosol)
   Genes: WP_078757144.1

13. Hexokinase (D-glucose:ATP), EC 2.7.1.2
   ATP + D-Glucose -> ADP + D-Glucose 6-phosphate + H+  (cytosol)
   Genes: WP_078758112.1

14. PEPCK re, EC 4.1.1.32
   GTP + Oxaloacetate -> CO2 + GDP + Phosphoenolpyruvate  (cytosol)
   Genes: WP_078758727.1

15. Phosphoglycerate mutase, EC 5.4.2.12
   D-Glycerate 2-phosphate <-> 3-Phospho-D-glycerate  (cytosol)
   Genes: WP_078756964.1 or WP_078758180.1 or WP_078758818.1 or WP_078759139.1

16. 1,4-alpha-glucan branching enzyme (glycogen -> bglycogen), EC 2.4.1.18
   Glycogen -> Branching glycogen  (cytosol)
   Genes: WP_078757436.1

17. Glycogen debranching enzyme (bglycogen -> glycogen), EC 2.4.1.18
   Branching glycogen -> Glycogen  (cytosol)
   Genes: WP_078756929.1

18. Glycogen phosphorylase
   Glycogen + Phosphate -> D-Glucose 1-phosphate  (cytosol)
   Genes: WP_078757436.1

19. Glucose-1-phosphate adenylyltransferase, EC 2.7.7.27
   ATP + D-Glucose 1-phosphate + H+ -> ADPglucose + Diphosphate  (cytosol)
   Genes: WP_078756837.1

20. Glycogen synthase (ADPGlc), EC 2.4.1.21
   ADPglucose -> ADP + Glycogen + H+  (cytosol)